# Protein biosynthesis > organelle machinery > plastidial ribosome > plastidial ribosome-associated proteins > ribosome biogenesis factor (RBF1)

Organism: Pisum sativum
Source: MapMan bin assignment (PLAZA 5.0)

Genes assigned to this bin (1):
- Psat5g000280

Identifier: 17.7.2.3.6
Parent bin: Protein biosynthesis > organelle machinery > plastidial ribosome > plastidial ribosome-associated proteins
